Lipoprotein biosynthesis (N-acyl transfer) in Leptospira alexanderi serovar Manhao 3 str. L 60

Class: Protein modification. Proteins placed by automatic annotation (unreviewed entries).

Member: apolipoprotein N-acyltransferase (EC 2.3.1.269). Genes: lnt (LEP1GSC062_2491, V6IFL2)
  N-terminal S-1,2-diacyl-sn-glyceryl-L-cysteinyl-[lipoprotein] + a glycerophospholipid = N-acyl-S-1,2-diacyl-sn-glyceryl-L-cysteinyl-[lipoprotein] + a 2-acyl-sn-glycero-3-phospholipid + H(+) [RHEA:48228]
